AMP biosynthesis via de novo pathway in Flavobacterium sufflavum

Class: Purine metabolism. Proteins placed by automatic annotation (unreviewed entries).

Sub-pathway: AMP from IMP
Step 1 of 2: adenylosuccinate synthase (EC 6.3.4.4). Genes: purA (EOD40_07275, A0A3S2WEW6)
  IMP + L-aspartate + GTP = N(6)-(1,2-dicarboxyethyl)-AMP + GDP + phosphate + 2 H(+) [RHEA:15753]
Step 2 of 2: adenylosuccinate lyase (EC 4.3.2.2). Genes: EOD40_09525 (A0A437KWG3)
  N(6)-(1,2-dicarboxyethyl)-AMP = fumarate + AMP [RHEA:16853]
  (2S)-2-[5-amino-1-(5-phospho-beta-D-ribosyl)imidazole-4-carboxamido]succinate = 5-amino-1-(5-phospho-beta-D-ribosyl)imidazole-4-carboxamide + fumarate [RHEA:23920]
